Reactions with no subsystem in Clostridium stercorarium subsp thermolacticum DSM 2910
Subsystem of AGORA2 Clostridium stercorarium subsp thermolacticum DSM 2910, a genome-scale metabolic model of Clostridium stercorarium subsp thermolacticum DSM 2910, version 2.01. It holds 9 reactions and 2 genes.

1. ATP synthase (four protons for one ATP) (ATPS4), EC 3.6.3.14
   ADP [cytosol] + 4 H+ [extracellular space] + phosphate [cytosol] -> ATP [cytosol] + H2O [cytosol] + 3 H+ [cytosol]

2. hydrogen:ferredoxin oxidoreductase (HYD4), EC 1.12.7.2
   Reduced ferredoxin -> Oxidized ferredoxin + Hydrogen  (cytosol)

3. NADH dehydrogenase (ubiquinone-8 ) (NADH5), EC 1.6.5.3
   H+ + NADH + Ubiquinone-8 -> NAD+ + Ubiquinol-8  (cytosol)
   Genes: CSTERTH_RS12460

4. NADH dehydrogenase (demethylmenaquinone-8 & 0 protons) (NADH9), EC 1.6.5.3
   2-Demethylmenaquinone 8 + H+ + NADH -> 2-Demethylmenaquinol 8 + NAD+  (cytosol)
   Genes: CSTERTH_RS12460

5. NADH dehydrogenase (menaquinone-8 & 0 protons) (NADH10), EC 1.6.5.3
   H+ + Menaquinone 8 + NADH -> Menaquinol 8 + NAD+  (cytosol)
   Genes: CSTERTH_RS12460

6. Nitrate reductase (Menaquinol-8) (NO3R2), EC 1.7.99.4
   2 H+ [cytosol] + Menaquinol 8 [cytosol] + Nitrate [cytosol] -> H2O [cytosol] + 2 H+ [extracellular space] + Menaquinone 8 [cytosol] + Nitrite [cytosol]
   Genes: CSTERTH_RS09035

7. bio1
   0.0079397 10-Formyltetrahydrofolate + 0.0079397 2-Demethylmenaquinone 8 + 0.0079397 5-Methyltetrahydrofolate + 0.0079397 acyl carrier protein + 0.0018061 Peptidoglycan polymer (n subunits) + 0.0079397 Adenosylcobalamin + 0.0018061 Anteisoheptadecanoyllipoteichoic acid (n=24), linked, unsubstituted + 0.0018061 Anteisoheptadecanoyllipoteichoic acid (n=24), linked, N-acetyl-D-glucosamine + 0.0018061 Anteisoheptadecanoyllipoteichoic acid (n=24), linked, D-alanine substituted + 0.0018061 Anteisoheptadecanoyllipoteichoic acid (n=24), linked, glucose substituted + 0.26756 L-alanine + 0.0079397 S-Adenosyl-L-methionine + 0.1934 L-arginine + 0.14833 L-asparagine + 0.14833 L-aspartate + 41.2914 ATP + 0.0079397 calcium(2+) + 0.0079397 Chloride + 0.0085871 cardiolipin (tetraoctadecanoyl, n-C18:0) + 0.0085871 cardiolipin (14-methyl-hexadecanoyl, anteiso-C17) + 0.0085871 cardiolipin (15-methyl-hexadecanoyl, iso-C17) + 0.0079397 CoA + 0.0079397 Co2+ + 0.026124 CTP + 0.0079397 Cu2+ + 0.056954 L-cysteine + 0.015534 dATP + 0.011341 dCTP + 0.011341 dGTP + DNA replication + 0.015534 dTTP + 0.0079397 FAD + 0.0079397 Fe2+ + 0.0079397 Fe3+ + 0.261 L-glutamine + 0.261 L-glutamate + 0.40933 Glycine + 0.0018061 glycerol teichoic acid (n=45), linked, unsubstituted + 0.0018061 glycerol teichoic acid (n=45), linked, D-ala substituted + 0.0018061 glycerol teichoic acid (n=45), linked, glucose substituted + 0.0079397 Reduced glutathione + 0.042403 GTP + 41.257 H+ + 0.081948 L-histidine + 0.0018061 Isoheptadecanoyllipoteichoic acid (n=24), linked, unsubstituted + 0.0018061 Isoheptadecanoyllipoteichoic acid (n=24), linked, N-acetyl-D-glucosamine + 0.0018061 Isoheptadecanoyllipoteichoic acid (n=24), linked, D-alanine substituted + 0.0018061 Isoheptadecanoyllipoteichoic acid (n=24), linked, glucose substituted + 0.27043 L-isoleucine + 0.0079397 potassium + 0.34746 L-leucine + 0.3237 L-lysine + 0.1135 L-methionine + 0.0079397 magnesium + 0.0079397 Mn2+ + 0.0079397 Menaquinone 8 + 0.0079397 NAD+ + 0.0079397 NADP+ + 0.0085871 phosphatidylethanolamine (dioctadecanoyl, n-C18:0) + 0.0085871 Phosphatidylethanolamine (14-methyl-hexadecanoyl, anteiso-C17) + 0.0085871 Phosphatidylethanolamine (15-methyl-hexadecanoyl, iso-C17) + 0.0085871 Phosphatidylglycerol (dioctadecanoyl, n-C18:0) + 0.0085871 Phosphatidylglycerol (14-methyl-hexadecanoyl, anteiso-C17) + 0.0085871 Phosphatidylglycerol (15-methyl-hexadecanoyl, iso-C17) + 0.17619 L-phenylalanine + 0.0079397 Protoheme + 0.16103 L-proline + Protein biosynthesis + 0.0079397 Putrescine + 0.0079397 Pyridoxal 5-phosphate + 0.0079397 Ubiquinone-8 + 0.0079397 Riboflavin + RNA transcription + 0.21675 L-serine + 0.0079397 Siroheme + 0.0079397 sulfate + 0.0079397 Spermidine + 0.0018061 Stearoyllipoteichoic acid (n=24), linked, unsubstituted + 0.0018061 Stearoyllipoteichoic acid (n=24), linked, N-acetyl-D-glucosamine + 0.0018061 Stearoyllipoteichoic acid (n=24), linked, D-alanine substituted + 0.0018061 Stearoyllipoteichoic acid (n=24), linked, glucose substituted + 0.0018061 minor teichoic acid (acetylgalactosamine glucose phosphate, n=30) + 0.0079397 5,6,7,8-Tetrahydrofolate + 0.0079397 Thiamine diphosphate + 0.18684 L-threonine + 0.054496 L-tryptophan + 0.11104 L-tyrosine + 0.0018061 Undecaprenyl diphosphate + 0.028225 UTP + 0.30772 L-valine + 0.0079397 Zinc -> 0.0072242 Peptidoglycan polymer (n-1 subunits) + 41.257 ADP + 0.0079397 apoprotein + Produced biomass + 0.0079397 Cobinamide + 0.0079397 5,6-Dimethylbenzimidazole + 45.354 H2O + 41.2491 phosphate + 0.1849 Diphosphate  (cytosol)

8. nitrite Reductase (NADH) (NTRIR2x), EC 1.7.1.15
   5 H+ + 3 NADH + Nitrite -> 2 H2O + 3 NAD+ + Ammonium  (cytosol)
   Genes: unknown genes and CSTERTH_RS09035

9. Nitrite reductase (NADP) (NTRIR2y), EC 1.7.1.4
   5 H+ + 3 NADPH + Nitrite -> 2 H2O + 3 NADP+ + Ammonium  (cytosol)
   Genes: CSTERTH_RS09035